MapMan bin: Cell cycle organisation > mitosis and meiosis > sister chromatid separation > cohesin loading > SCC2-SCC4 adherin complex
Species: Saccharum spontaneum
Database: MapMan bin assignment (PLAZA 5.0)
Identifier: 13.3.4.2.1
Parent bin: Cell cycle organisation > mitosis and meiosis > sister chromatid separation > cohesin loading
Child terms with annotated genes: Cell cycle organisation > mitosis and meiosis > sister chromatid separation > cohesin loading > SCC2-SCC4 adherin complex > adherin (SCC2) (4); Cell cycle organisation > mitosis and meiosis > sister chromatid separation > cohesin loading > SCC2-SCC4 adherin complex > adherin (SCC4) (4)

Cell cycle organisation > mitosis and meiosis > sister chromatid separation > cohesin loading > SCC2-SCC4 adherin complex > adherin (SCC2) (4):
- Sspon.02G0018920-1A
- Sspon.01G0062950-1D
- Sspon.02G0025880-2B
- Sspon.02G0043350-1B

Cell cycle organisation > mitosis and meiosis > sister chromatid separation > cohesin loading > SCC2-SCC4 adherin complex > adherin (SCC4) (4):
- Sspon.05G0034370-1C
- Sspon.05G0034380-2D
- Sspon.05G0034380-1C
- Sspon.05G0034380-1T
